Organism: Carica papaya
Source: MapMan bin assignment (PLAZA 5.0)

Genes assigned to this bin (2):
- Cpa.g.sc688.1
- Cpa.g.sc77.71

MapMan bin: Protein modification > phosphorylation > TKL protein kinase superfamily > LRR-XIII protein kinase families > protein kinase (LRR-XIIIa)
Identifier: 18.4.1.13.1
Parent bin: Protein modification > phosphorylation > TKL protein kinase superfamily > LRR-XIII protein kinase families
